Pathway: Glycine, serine and threonine metabolism - Allomuricauda ruestringensis
KEGG pathway mrs00260
Organism: Allomuricauda ruestringensis (Prokaryotes > Bacteria > Bacteroidota > Flagellimonas)
Genes are placed on KEGG's reference pathway by orthology. The organism may not use every step.
Class: Metabolism > Amino acid metabolism

Threonine biosynthesis, aspartate => homoserine => threonine (module M00018, complete in this genome):
1. L-Aspartate => 4-Phospho-L-aspartate. ATP + L-Aspartate <=> ADP + 4-Phospho-L-aspartate (R00480, EC 2.7.2.4). Catalysed by aspartate kinase: Murru_1653; bifunctional aspartokinase / homoserine dehydrogenase 1: Murru_1954, Murru_2447.
2. 4-Phospho-L-aspartate => L-Aspartate 4-semialdehyde. L-Aspartate 4-semialdehyde + Orthophosphate + NADP+ <=> 4-Phospho-L-aspartate + NADPH + H+ (R02291, EC 1.2.1.11). Catalysed by aspartate-semialdehyde dehydrogenase: Murru_1251.
3. L-Aspartate 4-semialdehyde <=> L-Homoserine. L-Homoserine + NAD+ <=> L-Aspartate 4-semialdehyde + NADH + H+ (R01773, EC 1.1.1.3). Catalysed by bifunctional aspartokinase / homoserine dehydrogenase 1: Murru_1954, Murru_2447. Alternatively: L-Homoserine + NADP+ <=> L-Aspartate 4-semialdehyde + NADPH + H+ (R01775, EC 1.1.1.3). Catalysed by bifunctional aspartokinase / homoserine dehydrogenase 1: Murru_1954, Murru_2447.
4. L-Homoserine => O-Phospho-L-homoserine. ATP + L-Homoserine <=> ADP + O-Phospho-L-homoserine (R01771, EC 2.7.1.39). Catalysed by homoserine kinase: Murru_2446.
5. O-Phospho-L-homoserine => L-Threonine. O-Phospho-L-homoserine + H2O <=> L-Threonine + Orthophosphate (R01466, EC 4.2.3.1). Catalysed by threonine synthase: Murru_2445.

Glycine cleavage system (module M00621, complete in this genome):
1. Glycine + Lipoylprotein <=> [Protein]-S8-aminomethyldihydrolipoyllysine + CO2 (R03425, EC 1.4.4.2). Catalysed by glycine cleavage system P protein (glycine dehydrogenase): Murru_0718.
2. [Protein]-S8-aminomethyldihydrolipoyllysine + Tetrahydrofolate <=> Dihydrolipoylprotein + 5,10-Methylenetetrahydrofolate + Ammonia (R04125, EC 2.1.2.10). Catalysed by glycine cleavage system T protein (aminomethyltransferase): Murru_2444.
3. Dihydrolipoylprotein => Lipoylprotein. Dihydrolipoylprotein + NAD+ <=> Lipoylprotein + NADH + H+ (R03815, EC 1.8.1.4). Catalysed by dihydrolipoyl dehydrogenase: Murru_2392, Murru_3269.
4. From the substrate of step 2: Glycine + Tetrahydrofolate => Ammonia + 5,10-Methylenetetrahydrofolate. Glycine + Tetrahydrofolate + NAD+ <=> 5,10-Methylenetetrahydrofolate + Ammonia + CO2 + NADH + H+ (R01221, EC 1.4.1.27). Catalysed by glycine cleavage system P protein (glycine dehydrogenase): Murru_0718; dihydrolipoyl dehydrogenase: Murru_2392, Murru_3269; glycine cleavage system T protein (aminomethyltransferase): Murru_2444; glycine cleavage system H protein: Murru_1869.

Cysteine biosynthesis, homocysteine + serine => cysteine (module M00338, complete in this genome):
1. L-Serine + L-Homocysteine => L-Cystathionine. L-Serine + L-Homocysteine <=> L-Cystathionine + H2O (R01290, EC 4.2.1.22). Catalysed by cystathionine beta-synthase: Murru_3001.
2. L-Cystathionine <=> L-Cysteine. L-Cystathionine + H2O <=> L-Cysteine + Ammonia + 2-Oxobutanoate (R01001, EC 4.4.1.1). Catalysed by cystathionine gamma-lyase: Murru_1128.

Serine biosynthesis, glycerate-3P => serine (module M00020, partly present):
1. 3-Phospho-D-glycerate <=> 3-Phosphonooxypyruvate. 3-Phospho-D-glycerate + NAD+ <=> 3-Phosphonooxypyruvate + NADH + H+ (R01513, EC 1.1.1.95). Catalysed by D-3-phosphoglycerate dehydrogenase / 2-oxoglutarate reductase: Murru_0034, Murru_1659, Murru_3068.
2. 3-Phosphonooxypyruvate <=> O-Phospho-L-serine. O-Phospho-L-serine + 2-Oxoglutarate <=> 3-Phosphonooxypyruvate + L-Glutamate (R04173, EC 2.6.1.52). Catalysed by phosphoserine aminotransferase: Murru_3069.
3. O-Phospho-L-serine => L-Serine. Reaction R00582. No gene is listed for this step.

Further reactions:
Glycine <=> L-Serine. 5,10-Methylenetetrahydrofolate + Glycine + H2O <=> Tetrahydrofolate + L-Serine (R00945, EC 2.1.2.1). Catalysed by glycine hydroxymethyltransferase: Murru_3430.
L-Serine => Pyruvate. L-Serine <=> Pyruvate + Ammonia (R00220, EC 4.3.1.17, 4.3.1.19). Catalysed by L-serine dehydratase: Murru_3403; threonine dehydratase: Murru_3248.
L-Threonine <=> Glycine. L-Threonine <=> Glycine + Acetaldehyde (R00751, EC 4.1.2.48). Catalysed by threonine aldolase: Murru_2997.
Glycine <=> L-2-Amino-3-oxobutanoic acid. Acetyl-CoA + Glycine <=> CoA + L-2-Amino-3-oxobutanoic acid (R00371, EC 2.3.1.29). Catalysed by glycine C-acetyltransferase: Murru_3002.
Glycine <=> L-Allothreonine. L-Allothreonine <=> Glycine + Acetaldehyde (R06171, EC 4.1.2.48). Catalysed by threonine aldolase: Murru_2997.
L-Allothreonine => L-2-Amino-3-oxobutanoic acid. L-Allothreonine + NADP+ <=> L-2-Amino-3-oxobutanoic acid + NADPH + H+ (R10851, EC 1.1.1.381). Catalysed by 3-hydroxy acid dehydrogenase / malonic semialdehyde reductase: Murru_1174.
L-Threonine => 2-Oxobutanoate. L-Threonine <=> 2-Oxobutanoate + Ammonia (R00996, EC 4.3.1.19). Catalysed by threonine dehydratase: Murru_3248.
L-Serine => L-Cysteine. L-Serine + Hydrogen sulfide <=> L-Cysteine + H2O (R00891, EC 4.2.1.22). Catalysed by cystathionine beta-synthase: Murru_3001.
L-Serine => Phosphatidylserine. CDP-diacylglycerol + L-Serine <=> CMP + Phosphatidylserine (R01800, EC 2.7.8.8). Catalysed by CDP-diacylglycerol---serine O-phosphatidyltransferase: Murru_0306.
L-Serine => L-Tryptophan. L-Serine + Indoleglycerol phosphate <=> L-Tryptophan + D-Glyceraldehyde 3-phosphate + H2O (R02722, EC 4.2.1.20). Catalysed by tryptophan synthase alpha chain: Murru_2134; tryptophan synthase beta chain: Murru_2135.
D-Glycerate => 2-Phospho-D-glycerate. D-Glycerate + ATP <=> 2-Phospho-D-glycerate + ADP (R08572, EC 2.7.1.165). Catalysed by glycerate 2-kinase: Murru_1628.
2-Phospho-D-glycerate <=> 3-Phospho-D-glycerate (R01518, EC 5.4.2.12). Catalysed by 2,3-bisphosphoglycerate-independent phosphoglycerate mutase: Murru_2067.

Other genes on the map:
Murru_1215: 2-amino-3-ketobutyrate coenzyme

Modules complete in this genome:
Cysteine biosynthesis, homocysteine + serine => cysteine (M00338)
Threonine biosynthesis, aspartate => homoserine => threonine (M00018)
Glycine cleavage system (M00621)
